Pathway: ABC transporters - Helcobacillus massiliensis
KEGG pathway hmm02010
Organism: Helcobacillus massiliensis (Prokaryotes > Bacteria > Actinomycetota > Helcobacillus)
The steps and any description are KEGG's general ones. This genome's genes are matched to them by orthology.
Only part of this genome's gene assignments is listed here.
Class: Environmental Information Processing > Membrane transport

Interactions and regulation (reference wiring, genes placed by orthology)
Orthophosphate is linked to the complex of pstB + pstA + pstC + pstS (relation type not given).
Lipopolysaccharide is linked to R3I40_02565 [wzt] (relation type not given).
Molybdate is linked to the complex of R3I40_09545 [modC] + modA (relation type not given).
Maltose/Maltodextrin is linked to ugpC (relation type not given).
Betaine/Choline/L-Proline is linked to R3I40_09240 [opuA] (relation type not given).
Galactose oligosaccharide/Cyclomaltodextrin/Maltodextrin is linked to ugpC (relation type not given).
Melibiose/Raffinose/Isomaltotriose is linked to ugpC (relation type not given).
Mannitol/D-Sorbitol is linked to ugpC (relation type not given).
D-Methionine is linked to R3I40_09340 [metN] (relation type not given).
Sucrose/Maltose/alpha,alpha-Trehalose is linked to ugpC (relation type not given).
Oligopeptide is linked to R3I40_09040 [oppA] (relation type not given).
Cellobiose is linked to ugpC (relation type not given).
alpha-1,5-L-Arabinobiose/alpha-1,5-L-Arabinotriose/alpha-1,5-L-Arabinotetraose is linked to ugpC (relation type not given).
Chitobiose is linked to ugpC (relation type not given).
Manganese is linked to the complex of R3I40_00925 [mntA] + R3I40_00920 [mntB] (relation type not given).
Coelichelin/Fe-enterobactin is linked to R3I40_00055 [fepD] (relation type not given).
D-Glucose/D-Mannose is linked to ugpC (relation type not given).
Zinc cation is linked to the complex of R3I40_05460 [znuC] + R3I40_05455 [znuA] (relation type not given).
Zinc cation/Manganese/Fe2+ is linked to R3I40_10545 [troB] (relation type not given).
Biotin is linked to R3I40_01165 [bioY] (relation type not given).
Biotin is linked to the complex of R3I40_10115 [ecfT] + R3I40_01165 [bioY] (relation type not given).

Genes
R3I40_09545: ATP-binding cassette domain-containing protein [K02017; EC 7.3.2.5]
modA (R3I40_09555): molybdate transport system substrate-binding protein [K02020]
pstB (R3I40_00500): phosphate ABC transporter ATP-binding protein PstB [K02036; EC 7.3.2.1]
pstC (R3I40_00490): phosphate transport system permease protein [K02037]
pstA (R3I40_00495): phosphate transport system permease protein [K02038]
pstS (R3I40_00485): phosphate transport system substrate-binding protein [K02040]
R3I40_09340: methionine ABC transporter ATP-binding protein [K02071]
R3I40_01165: biotin transporter BioY [K03523]
R3I40_09240: ATP-binding cassette domain-containing protein [K05847; EC 7.6.2.9]
R3I40_02565: ABC transporter ATP-binding protein [K09691; EC 7.5.2.14]
ftsX (R3I40_02755): cell division transport system permease protein [K09811]
ftsE (R3I40_02750): cell division transport system ATP-binding protein [K09812]
R3I40_05455: metal ABC transporter substrate-binding protein [K09815]
R3I40_05460: metal ABC transporter ATP-binding protein [K09817; EC 7.2.2.20]
ugpC (R3I40_06265): multiple sugar transport system ATP-binding protein [K10112; EC 7.5.2.-]
R3I40_00920: metal ABC transporter permease [K11602]
R3I40_00925: metal ABC transporter ATP-binding protein [K11603; EC 7.2.2.5]
R3I40_10545: metal ABC transporter ATP-binding protein [K11710; EC 7.2.2.5]
R3I40_09040: ABC transporter substrate-binding protein [K15580]
cydC (R3I40_03670): ATP-binding cassette, subfamily C, bacterial CydC [K16012]
cydD (R3I40_03675): ATP-binding cassette, subfamily C, bacterial CydD [K16013]
R3I40_10115: energy-coupling factor transporter transmembrane component T [K16785]
R3I40_00055: iron ABC transporter permease [K23186]
